Pathway: Sulfur relay system - Streptomyces solicathayae
KEGG pathway ssli04122
Organism: Streptomyces solicathayae (Prokaryotes > Bacteria > Actinomycetota > Streptomyces)
Projected from a reference pathway through KEGG orthologs, so not all of it need apply to this organism.
Only part of this genome's gene assignments is listed here.
Class: Genetic Information Processing > Folding, sorting and degradation

## Genes
mnmA (R2D22_11260): tRNA-uridine 2-sulfurtransferase [K00566; EC 2.8.1.13]
thiS (R2D22_27140): sulfur carrier protein [K03154]
moaC (R2D22_21820): cyclic pyranopterin monophosphate synthase [K03637; EC 4.6.1.17]
moaA (R2D22_03805): GTP 3',8-cyclase [K03639; EC 4.1.99.22]
moaA (R2D22_28790): GTP 3',8-cyclase [K03639; EC 4.1.99.22]
moeZ (R2D22_12655): sulfur-carrier protein adenylyltransferase/sulfurtransferase [K21147; EC 2.7.7.80, 2.7.7.-, 2.8.1.11, 2.8.1.-]
